A KEGG organism pathway
Organism: Brevundimonas vancanneytii (Prokaryotes > Bacteria > Alphaproteobacteria > Brevundimonas)
The steps and any description are KEGG's general ones. This genome's genes are matched to them by orthology.

Genes
NCTC9239_00601: flagellar hook-basal body protein FliE [K02408]
fliF (NCTC9239_02400): Flagellar M-ring protein [K02409]
fliG (NCTC9239_02399): Flagellar motor switch protein FliG [K02410]
NCTC9239_02398: flagellar assembly protein H [K02411]
yscN_2 (NCTC9239_02449): Probable ATP synthase YscN [K02412; EC 7.4.2.8]
NCTC9239_02450: flagellar export protein FliJ [K02413]
NCTC9239_00906: Flagellar hook-length control protein FliK [K02414]
fliL (NCTC9239_02517): Flagellar FliL protein [K02415]
fliM (NCTC9239_02516): Flagellar motor switch protein FliM [K02416]
fliN_1 (NCTC9239_02170): Flagellar motor switch protein FliN [K02417]
fliN_2 (NCTC9239_02397): Flagellar motor switch protein FliN [K02417]
NCTC9239_00598: flagellar biosynthetic protein FliO [K02418]
NCTC9239_01940: flagellar biosynthetic protein FliO [K02418]
fliP_1 (NCTC9239_00597): Flagellar biosynthetic protein fliP precursor [K02419]
fliQ_2 (NCTC9239_02464): Flagellar biosynthetic protein FliQ [K02420]
NCTC9239_02463: flagellar biosynthesis protein FliR [K02421]
flhA_2 (NCTC9239_02394): Flagellar biosynthesis protein flhA [K02400]
flhB (NCTC9239_02462): Flagellar biosynthetic protein flhB [K02401]
NCTC9239_02520: flagellar basal body P-ring biosynthesis protein FlgA [K02386]
flgB (NCTC9239_00599): Putative proximal rod protein [K02387]
flgC (NCTC9239_00600): Putative proximal rod protein [K02388]
flgD (NCTC9239_00905): Basal-body rod modification protein flgD [K02389]
flgE (NCTC9239_00904): Flagellar hook protein flgE [K02390]
flgG_1 (NCTC9239_02518): Distal rod protein [K02391]
flgG_2 (NCTC9239_02519): Distal rod protein [K02392]
flgH (NCTC9239_02521): Basal body L-ring protein [K02393]
flgI (NCTC9239_01432): Basal body P-ring protein [K02394]
NCTC9239_01431: chemotactic signal-response protein CheL [K02395]
flgK (NCTC9239_00907): Flagellar hook-associated protein 1 [K02396]
NCTC9239_00908: flagellar hook-associated protein FlgL [K02397]
fliC_1 (NCTC9239_01045): Flagellin [K02406]
fliC_2 (NCTC9239_01046): Flagellin [K02406]
fliC_3 (NCTC9239_01048): Flagellin [K02406]
motA (NCTC9239_02743): Chemotaxis protein MotA [K02556]
motB (NCTC9239_01210): Chemotaxis protein MotB [K02557]
sigA_1 (NCTC9239_00322): Sigma-70 [K03086]
sigA_2 (NCTC9239_00450): Sigma-70 [K03086]
NCTC9239_02788: RNA polymerase factor sigma-54 [K03092]
zraR_2 (NCTC9239_02396): Transcriptional regulatory protein ZraR [K10943]

The pathway described above: Flagellar assembly - Brevundimonas vancanneytii
KEGG pathway bvy02040
Class: Cellular Processes > Cell motility
